Organism: Gluconobacter roseus NBRC 3990. Proteins placed by automatic annotation (unreviewed entries).

Sub-pathway: D-fructose 6-phosphate from N-acetylneuraminate
Step 5 of 5: glucosamine-6-phosphate deaminase (EC 3.5.99.6). Genes: gamA (GRO01_24240, A0A4Y3MCD3)
  alpha-D-glucosamine 6-phosphate + H2O = beta-D-fructose 6-phosphate + NH4(+) [RHEA:12172]

Pathway: N-acetylneuraminate degradation (amino-sugar metabolism) in Gluconobacter roseus NBRC 3990.
